Purine salvage in Meiothermus ruber DSM 1279

Genome GCF_000024425.1 (Deinococcota); 5 of 5 orthologous groups present.

- DeoD, Purine-nucleoside phosphorylase (COG0813; EC 2.4.2.1): MRUB_RS14815 (WP_013015191.1, 232 aa)
- XapA, Purine nucleoside phosphorylase (COG0005; EC 2.4.2.1): MRUB_RS08635 (WP_013013966.1, 273 aa)
- Apt, Adenine/guanine phosphoribosyltransferases (COG0503; EC 2.4.2.7): MRUB_RS03515 (WP_013012980.1, 180 aa), MRUB_RS03520 (WP_013012981.1, 178 aa)
- HptA, Hypoxanthine-guanine phosphoribosyltransferase (COG0634; EC 2.4.2.8): MRUB_RS13820 (WP_013014998.1, 176 aa)
- Hpt1, Hypoxanthine phosphoribosyltransferase (COG2236; EC  2.4.2.8;EC 2.4.2.22): MRUB_RS04950 (WP_013013261.1, 171 aa)
